Organism: Eutrema salsugineum
Source: PlantRegMap
Method: promoter motif matches that lie in conserved elements or pass the FunTFBS conservation filter

Targets with a functional binding site (FunTFBS) (5):
Thhalv10001777m.g, Thhalv10005118m.g, Thhalv10008638m.g, Thhalv10020404m.g, Thhalv10026705m.g

Targets with a motif in a conserved element (79):
Thhalv10002054m.g, Thhalv10004084m.g, Thhalv10004086m.g, Thhalv10004143m.g, Thhalv10004912m.g, Thhalv10005355m.g, Thhalv10005585m.g, Thhalv10005682m.g, Thhalv10005936m.g, Thhalv10005969m.g, Thhalv10006063m.g, Thhalv10006384m.g, Thhalv10006565m.g, Thhalv10006838m.g, Thhalv10006876m.g, Thhalv10007284m.g, Thhalv10007842m.g, Thhalv10008341m.g, Thhalv10008703m.g, Thhalv10008814m.g, Thhalv10008825m.g, Thhalv10009061m.g, Thhalv10009421m.g, Thhalv10009847m.g, Thhalv10009887m.g,
Thhalv10009933m.g, Thhalv10011671m.g, Thhalv10011701m.g, Thhalv10011752m.g, Thhalv10012439m.g, Thhalv10012798m.g, Thhalv10012949m.g, Thhalv10012986m.g, Thhalv10014032m.g, Thhalv10014514m.g, Thhalv10015451m.g, Thhalv10016674m.g, Thhalv10016697m.g, Thhalv10016836m.g, Thhalv10016911m.g, Thhalv10017103m.g, Thhalv10017499m.g, Thhalv10017651m.g, Thhalv10017984m.g, Thhalv10018667m.g, Thhalv10019272m.g, Thhalv10019320m.g, Thhalv10019779m.g, Thhalv10019873m.g, Thhalv10019938m.g,
Thhalv10020063m.g, Thhalv10020071m.g, Thhalv10020743m.g, Thhalv10020807m.g, Thhalv10020858m.g, Thhalv10021051m.g, Thhalv10021514m.g, Thhalv10022394m.g, Thhalv10023313m.g, Thhalv10023411m.g, Thhalv10023666m.g, Thhalv10024402m.g, Thhalv10024596m.g, Thhalv10025326m.g, Thhalv10025366m.g, Thhalv10025368m.g, Thhalv10025430m.g, Thhalv10025856m.g, Thhalv10025884m.g, Thhalv10026065m.g, Thhalv10026211m.g, Thhalv10027724m.g, Thhalv10028235m.g, Thhalv10028515m.g, Thhalv10028631m.g,
Thhalv10028751m.g, Thhalv10028858m.g, Thhalv10029031m.g, Thhalv10029407m.g

Regulon: Thhalv10000259m.g targets
